A KEGG organism pathway
Organism: Paraburkholderia bryophila (Prokaryotes > Bacteria > Betaproteobacteria > Paraburkholderia)
The steps and any description are KEGG's general ones. This genome's genes are matched to them by orthology.

## Reaction sequence 1 (genes listed for only part of it)
1. L-Tyrosine => (2S)-3-(4-Hydroxyphenyl)-2-isocyanopropanoate. L-Tyrosine + D-Ribulose 5-phosphate <=> (2S)-3-(4-Hydroxyphenyl)-2-isocyanopropanoate + Hydroxyacetone + Formaldehyde + Orthophosphate + H2O (R12150, EC 4.1.99.24). Catalysed by L-tyrosine isonitrile synthase: NDK50_11480.
2. (2S)-3-(4-Hydroxyphenyl)-2-isocyanopropanoate => (2E)-3-(4-Hydroxyphenyl)-2-isocyanoprop-2-enoate. (2S)-3-(4-Hydroxyphenyl)-2-isocyanopropanoate + 2-Oxoglutarate + Oxygen <=> (2E)-3-(4-Hydroxyphenyl)-2-isocyanoprop-2-enoate + Succinate + CO2 + H2O (R12081, EC 1.14.20.9). Catalysed by L-tyrosine isonitrile desaturase/decarboxylase: NDK50_11485.
3. (2E)-3-(4-Hydroxyphenyl)-2-isocyanoprop-2-enoate => Paerucumarin. Reaction R12884. No gene is listed for this step.

Name of this pathway: Biosynthesis of various other secondary metabolites - Paraburkholderia bryophila
KEGG pathway pbry00997
Class: Metabolism > Biosynthesis of other secondary metabolites
